# Biosynthesis of siderophore group nonribosomal peptides - Teredinibacter turnerae
KEGG pathway ttu01053
Organism: Teredinibacter turnerae (Prokaryotes > Bacteria > other Gammaproteobacteria > Teredinibacter)
Projected from a reference pathway through KEGG orthologs, so not all of it need apply to this organism.
Class: Metabolism > Metabolism of terpenoids and polyketides

[Reactions]
* Chorismate <=> Isochorismate (R01717, EC 5.4.4.2). Catalysed by isochorismate synthase: dhbC (TERTU_4059); menaquinone-specific isochorismate synthase: menF (TERTU_2729).
* Isochorismate => (2S,3S)-2,3-Dihydro-2,3-dihydroxybenzoate. Isochorismate + H2O <=> (2S,3S)-2,3-Dihydro-2,3-dihydroxybenzoate + Pyruvate (R03037, EC 3.3.2.1). Catalysed by bifunctional isochorismate lyase / aryl carrier protein: dhbB (TERTU_4061).
* (2S,3S)-2,3-Dihydro-2,3-dihydroxybenzoate => 2,3-Dihydroxybenzoate. (2S,3S)-2,3-Dihydro-2,3-dihydroxybenzoate + NAD+ <=> 2,3-Dihydroxybenzoate + NADH + H+ (R01505, EC 1.3.1.28). Catalysed by 2,3-dihydro-2,3-dihydroxybenzoate dehydrogenase: dhbA (TERTU_4062).
* 2,3-Dihydroxybenzoate => Enterochelin. 6 ATP + 3 2,3-Dihydroxybenzoate + 3 L-Serine <=> Enterochelin + 6 AMP + 6 Diphosphate (R07644, EC 6.3.2.14). Catalysed by bifunctional isochorismate lyase / aryl carrier protein: dhbB; enterobactin synthetase component D / holo-[acyl-carrier protein] synthase: TERTU_1510; 2,3-dihydroxybenzoate---[aryl-carrier protein] ligase: entE (TERTU_4060).
